Nitrate reduction (assimilation) in Streptomyces chartreusis NRRL 3882

Class: Nitrogen metabolism. Proteins placed by automatic annotation (unreviewed entries).

Member: assimilatory sulfite reductase (ferredoxin) (EC 1.8.7.1). Genes: nasD (SCNRRL3882_5468, A0A2N9BFA0)
  hydrogen sulfide + 6 oxidized [2Fe-2S]-[ferredoxin] + 3 H2O = sulfite + 6 reduced [2Fe-2S]-[ferredoxin] + 7 H(+) [RHEA:23132]
